Cysteine and methionine metabolism - Alicyclobacillus acidoterrestris
KEGG pathway aaco00270
Organism: Alicyclobacillus acidoterrestris (Prokaryotes > Bacteria > Bacilli > Alicyclobacillus)
Derived from the reference map by orthology, which does not show that the pathway is active here.
Class: Metabolism > Amino acid metabolism

Cysteine and methionine are sulfur-containing amino acids. Cysteine is synthesized from serine through different pathways in different organism groups. In bacteria and plants, cysteine is converted from serine (via acetylserine) by transfer of hydrogen sulfide. In animals, methionine-derived homocysteine is used as sulfur source and its condensation product with serine (cystathionine) is converted to cysteine. Cysteine is metabolized to pyruvate in multiple routes. Methionine is an essential amino acid, which animals cannot synthesize. In bacteria and plants, methionine is synthesized from aspartate. S-Adenosylmethionine (SAM), synthesized from methionine and ATP, is a methyl group donor in many important transfer reactions including DNA methylation for regulation of gene expression. SAM may also be used to regenerate methionine in the methionine salvage pathway.

Methionine salvage pathway (module M00034, complete in this genome):
(1) L-Methionine => S-Adenosyl-L-methionine. Orthophosphate + Diphosphate + S-Adenosyl-L-methionine <=> ATP + L-Methionine + H2O (R00177, EC 2.5.1.6). Catalysed by S-adenosylmethionine synthetase: metK (K1I37_19590).
(2) S-Adenosyl-L-methionine => S-Adenosylmethioninamine. S-Adenosyl-L-methionine + H+ <=> S-Adenosylmethioninamine + CO2 (R00178, EC 4.1.1.50). Catalysed by S-adenosylmethionine decarboxylase: speD (K1I37_16955).
(3) S-Adenosylmethioninamine => 5'-Methylthioadenosine. S-Adenosylmethioninamine + Putrescine <=> 5'-Methylthioadenosine + Spermidine (R01920, EC 2.5.1.16). Catalysed by spermidine synthase: speE (K1I37_02700).
(4) 5'-Methylthioadenosine => 5-Methylthio-D-ribose. 5'-Methylthioadenosine + H2O <=> Adenine + 5-Methylthio-D-ribose (R01401, EC 3.2.2.9). Catalysed by adenosylhomocysteine nucleosidase: K1I37_18765.
(5) 5-Methylthio-D-ribose => S-Methyl-5-thio-D-ribose 1-phosphate. ATP + 5-Methylthio-D-ribose <=> ADP + S-Methyl-5-thio-D-ribose 1-phosphate (R04143, EC 2.7.1.100). Catalysed by 5-methylthioribose kinase: mtnK (K1I37_05510).
Alternative to steps 4-5: 5'-Methylthioadenosine => S-Methyl-5-thio-D-ribose 1-phosphate. 5'-Methylthioadenosine + Orthophosphate <=> Adenine + S-Methyl-5-thio-D-ribose 1-phosphate (R01402, EC 2.4.2.28). Catalysed by purine-nucleoside/S-methyl-5'-thioadenosine phosphorylase / adenosine deaminase: pgeF (K1I37_09165).
(6) S-Methyl-5-thio-D-ribose 1-phosphate <=> S-Methyl-5-thio-D-ribulose 1-phosphate (R04420, EC 5.3.1.23). Catalysed by methylthioribose-1-phosphate isomerase: mtnA (K1I37_11440).
(7) S-Methyl-5-thio-D-ribulose 1-phosphate => 2,3-Diketo-5-methylthiopentyl-1-phosphate. S-Methyl-5-thio-D-ribulose 1-phosphate <=> 2,3-Diketo-5-methylthiopentyl-1-phosphate + H2O (R07392, EC 4.2.1.109). Catalysed by methylthioribulose-1-phosphate dehydratase: mtnB (K1I37_01145).
(8) 2,3-Diketo-5-methylthiopentyl-1-phosphate <=> 2-Hydroxy-3-keto-5-methylthiopentenyl-1-phosphate (R07393, EC 5.3.2.5). Catalysed by 2,3-diketo-5-methylthiopentyl-1-phosphate enolase: K1I37_01135.
(9) 2-Hydroxy-3-keto-5-methylthiopentenyl-1-phosphate => 1,2-Dihydroxy-5-(methylthio)pent-1-en-3-one. 2-Hydroxy-3-keto-5-methylthiopentenyl-1-phosphate + H2O <=> 1,2-Dihydroxy-5-(methylthio)pent-1-en-3-one + Orthophosphate (R07394, EC 3.1.3.87). Catalysed by 2-hydroxy-3-keto-5-methylthiopentenyl-1-phosphate phosphatase: K1I37_01140.
(10) 1,2-Dihydroxy-5-(methylthio)pent-1-en-3-one => 4-Methylthio-2-oxobutanoic acid. 1,2-Dihydroxy-5-(methylthio)pent-1-en-3-one + Oxygen <=> 4-Methylthio-2-oxobutanoic acid + Formate (R07364, EC 1.13.11.54). Catalysed by 1,2-dihydroxy-3-keto-5-methylthiopentene dioxygenase: K1I37_01130.
(11) 4-Methylthio-2-oxobutanoic acid <=> L-Methionine. L-Glutamine + 4-Methylthio-2-oxobutanoic acid <=> 2-Oxoglutaramate + L-Methionine (R12507, EC 2.6.1.117). Catalysed by L-glutamine---4-(methylsulfanyl)-2-oxobutanoate aminotransferase: K1I37_08180.

Methionine biosynthesis, aspartate => homoserine => methionine (module M00017, complete in this genome):
(1) L-Aspartate => 4-Phospho-L-aspartate. ATP + L-Aspartate <=> ADP + 4-Phospho-L-aspartate (R00480, EC 2.7.2.4). Catalysed by aspartate kinase: K1I37_08885, dapG (K1I37_10345).
(2) 4-Phospho-L-aspartate => L-Aspartate 4-semialdehyde. L-Aspartate 4-semialdehyde + Orthophosphate + NADP+ <=> 4-Phospho-L-aspartate + NADPH + H+ (R02291, EC 1.2.1.11). Catalysed by aspartate-semialdehyde dehydrogenase: K1I37_10340.
(3) L-Aspartate 4-semialdehyde <=> L-Homoserine. L-Homoserine + NAD+ <=> L-Aspartate 4-semialdehyde + NADH + H+ (R01773, EC 1.1.1.3). Catalysed by homoserine dehydrogenase: K1I37_10895, K1I37_17080. Alternatively: L-Homoserine + NADP+ <=> L-Aspartate 4-semialdehyde + NADPH + H+ (R01775, EC 1.1.1.3). Catalysed by homoserine dehydrogenase: K1I37_10895, K1I37_17080.
(4) L-Homoserine <=> O-Succinyl-L-homoserine. Succinyl-CoA + L-Homoserine <=> CoA + O-Succinyl-L-homoserine (R01777, EC 2.3.1.46). Catalysed by homoserine O-succinyltransferase/O-acetyltransferase: metA (K1I37_13670).
(5) O-Succinyl-L-homoserine => L-Cystathionine. O-Succinyl-L-homoserine + L-Cysteine <=> L-Cystathionine + Succinate (R03260, EC 2.5.1.48). Catalysed by cystathionine gamma-synthase: K1I37_07125.
(6) From the product of step 3: L-Homoserine => O-Phospho-L-homoserine. ATP + L-Homoserine <=> ADP + O-Phospho-L-homoserine (R01771, EC 2.7.1.39). Catalysed by homoserine kinase: thrB (K1I37_08090).
(7) O-Phospho-L-homoserine => L-Cystathionine. Reaction R13363. No gene is listed for this step.
(8) L-Cystathionine => L-Homocysteine. L-Cystathionine + H2O <=> L-Homocysteine + Ammonia + Pyruvate (R01286, EC 4.4.1.13). Catalysed by cysteine-S-conjugate beta-lyase: K1I37_12640.
(9) L-Homocysteine => L-Methionine. 5-Methyltetrahydrofolate + L-Homocysteine <=> Tetrahydrofolate + L-Methionine (R00946, EC 2.1.1.13). Catalysed by 5-methyltetrahydrofolate--homocysteine methyltransferase: metH (K1I37_10850); methionine synthase / methylenetetrahydrofolate reductase (NADH): K1I37_10855.

Cysteine biosynthesis, serine => cysteine (module M00021, complete in this genome):
(1) L-Serine <=> O-Acetyl-L-serine. L-Serine + Acetyl-CoA <=> O-Acetyl-L-serine + CoA (R00586, EC 2.3.1.30). Catalysed by serine O-acetyltransferase: K1I37_18290.
(2) O-Acetyl-L-serine + Hydrogen sulfide => L-Cysteine. O-Acetyl-L-serine + Hydrogen sulfide <=> L-Cysteine + Acetate (R00897, EC 2.5.1.47). Catalysed by cysteine synthase: cysK (K1I37_18195), cysK (K1I37_20085).

Methionine degradation (module M00035, partly present):
(1) L-Methionine => S-Adenosyl-L-methionine. Reaction R00177 (metK), as in step 1 of module M00034.
(2) S-Adenosyl-L-methionine => S-Adenosyl-L-homocysteine. S-Adenosyl-L-methionine + DNA cytosine <=> S-Adenosyl-L-homocysteine + 5-Methylcytosine in DNA (R04858, EC 2.1.1.37). Catalysed by DNA (cytosine-5)-methyltransferase 1: K1I37_00350, dcm (K1I37_15120).
(3) S-Adenosyl-L-homocysteine => L-Homocysteine. S-Adenosyl-L-homocysteine + H2O <=> Adenosine + L-Homocysteine (R00192, EC 3.13.2.1). Catalysed by adenosylhomocysteinase: K1I37_03895.
(4) L-Serine + L-Homocysteine => L-Cystathionine. Reaction R01290. No gene is listed for this step.

Further reactions:
S-Adenosyl-L-homocysteine => S-Ribosyl-L-homocysteine. S-Adenosyl-L-homocysteine + H2O <=> S-Ribosyl-L-homocysteine + Adenine (R00194, EC 3.2.2.9). Catalysed by adenosylhomocysteine nucleosidase: K1I37_18765.
5'-Methylthioadenosine => 5'-S-Methyl-5'-thioinosine. 5'-Methylthioadenosine + H2O <=> 5'-S-Methyl-5'-thioinosine + Ammonia (R09660, EC 3.5.4.31). Catalysed by 5-methylthioadenosine/S-adenosylhomocysteine deaminase: K1I37_17595, K1I37_11435.
5'-S-Methyl-5'-thioinosine => S-Methyl-5-thio-D-ribose 1-phosphate. 5'-S-Methyl-5'-thioinosine + Orthophosphate <=> Hypoxanthine + S-Methyl-5-thio-D-ribose 1-phosphate (R09668, EC 2.4.2.44). Catalysed by 5'-methylthioinosine phosphorylase: mtnP (K1I37_11445).
1,2-Dihydroxy-5-(methylthio)pent-1-en-3-one => 3-(Methylthio)propanoate. 1,2-Dihydroxy-5-(methylthio)pent-1-en-3-one + Oxygen <=> 3-(Methylthio)propanoate + Formate + CO (R07363, EC 1.13.11.53). Catalysed by 1,2-dihydroxy-3-keto-5-methylthiopentene dioxygenase: K1I37_01130.
S-Inosyl-L-homocysteine => S-Adenosyl-L-homocysteine. S-Adenosyl-L-homocysteine + H2O <=> S-Inosyl-L-homocysteine + Ammonia (R00193, EC 3.5.4.28). Catalysed by 5-methylthioadenosine/S-adenosylhomocysteine deaminase: K1I37_17595, K1I37_11435.
L-Homoserine => O-Acetyl-L-homoserine. Acetyl-CoA + L-Homoserine <=> CoA + O-Acetyl-L-homoserine (R01776, EC 2.3.1.31). Catalysed by homoserine O-succinyltransferase/O-acetyltransferase: metA.
O-Acetyl-L-homoserine => L-Homocysteine. O-Acetyl-L-homoserine + Thiosulfate + Thioredoxin + H+ <=> L-Homocysteine + Sulfite + Thioredoxin disulfide + Acetate (R02026). Catalysed by cystathionine gamma-synthase: K1I37_07125.
O-Acetyl-L-homoserine => L-Cystathionine. O-Acetyl-L-homoserine + L-Cysteine <=> L-Cystathionine + Acetate (R03217, EC 2.5.1.48). Catalysed by cystathionine gamma-synthase: K1I37_07125.
O-Succinyl-L-homoserine => 2-Oxobutanoate. O-Succinyl-L-homoserine + H2O <=> 2-Oxobutanoate + Succinate + Ammonia (R00999, EC 2.5.1.48). Catalysed by cystathionine gamma-synthase: K1I37_07125.
2-Oxobutanoate <=> (S)-2-Aminobutanoate. (S)-2-Aminobutanoate + 2-Oxoglutarate <=> 2-Oxobutanoate + L-Glutamate (R10991, EC 2.6.1.42). Catalysed by branched-chain amino acid aminotransferase: ilvE (K1I37_17075).
O-Succinyl-L-homoserine => L-Homocysteine. O-Succinyl-L-homoserine + Hydrogen sulfide <=> L-Homocysteine + Succinate (R01288, EC 2.5.1.48). Catalysed by cystathionine gamma-synthase: K1I37_07125.
L-Cysteine <=> Pyruvate. L-Cysteine + H2O <=> Hydrogen sulfide + Pyruvate + Ammonia (R00782, EC 4.4.1.13). Catalysed by cysteine-S-conjugate beta-lyase: K1I37_12640.
3-Sulfino-L-alanine <=> L-Alanine + Sulfur dioxide (R00863, EC 4.1.1.12). Catalysed by aspartate 4-decarboxylase: aspD (K1I37_06695).
3-Sulfino-L-alanine => 3-Sulfinylpyruvate. 3-Sulfino-L-alanine + 2-Oxoglutarate <=> 3-Sulfinylpyruvate + L-Glutamate (R02619, EC 2.6.1.1). Catalysed by aspartate aminotransferase: K1I37_02690.
Mercaptopyruvate => 3-Mercaptolactate. 3-Mercaptolactate + NAD+ <=> Mercaptopyruvate + NADH + H+ (R03104, EC 1.1.1.27). Catalysed by L-lactate dehydrogenase: K1I37_10655.
Mercaptopyruvate => Pyruvate. Mercaptopyruvate + Thioredoxin <=> Hydrogen sulfide + Pyruvate + Thioredoxin disulfide (R03105, EC 2.8.1.2). Catalysed by thiosulfate/3-mercaptopyruvate sulfurtransferase: K1I37_07465.
L-Cysteine <=> Mercaptopyruvate. L-Cysteine + 2-Oxoglutarate <=> Mercaptopyruvate + Glutamate (R00896, EC 2.6.1.1). Catalysed by aspartate aminotransferase: K1I37_02690.
L-Cysteate <=> 3-Sulfopyruvate. L-Cysteate + 2-Oxoglutarate <=> 3-Sulfopyruvate + L-Glutamate (R02433, EC 2.6.1.1). Catalysed by aspartate aminotransferase: K1I37_02690.
L-Cystine => Thiocysteine. L-Cystine + H2O <=> Pyruvate + Ammonia + Thiocysteine (R02408, EC 4.4.1.13). Catalysed by cysteine-S-conjugate beta-lyase: K1I37_12640.
O-Phospho-L-serine <=> 3-Phosphonooxypyruvate. O-Phospho-L-serine + 2-Oxoglutarate <=> 3-Phosphonooxypyruvate + L-Glutamate (R04173, EC 2.6.1.52). Catalysed by phosphoserine aminotransferase: serC (K1I37_08895).
3-Phosphonooxypyruvate <=> 3-Phospho-D-glycerate. 3-Phospho-D-glycerate + NAD+ <=> 3-Phosphonooxypyruvate + NADH + H+ (R01513, EC 1.1.1.95). Catalysed by D-3-phosphoglycerate dehydrogenase / 2-oxoglutarate reductase: serA (K1I37_08890).
O-Phospho-L-serine => L-Cysteine. O-Phospho-L-serine + Hydrogen sulfide <=> L-Cysteine + Orthophosphate (R07274, EC 2.5.1.47). Catalysed by cysteine synthase: cysK.
L-Methionine S-oxide => L-Methionine. L-Methionine + Thioredoxin disulfide + H2O <=> L-Methionine S-oxide + Thioredoxin (R02025, EC 1.8.4.14). Catalysed by L-methionine (R)-S-oxide reductase: K1I37_08140.
(2R)-3-Sulfolactate <=> 3-Sulfopyruvate. (2R)-3-Sulfolactate + NAD+ <=> 3-Sulfopyruvate + NADH + H+ (R07136, EC 1.1.1.37). Catalysed by malate dehydrogenase: mdh (K1I37_18115), K1I37_15720.

Modules complete in this genome:
Cysteine biosynthesis, serine => cysteine (M00021)
Methionine salvage pathway (M00034)
Methionine biosynthesis, aspartate => homoserine => methionine (M00017)
